tRNA modification in Buchnera aphidicola APS Acyrthosiphon pisum

Genome GCF_000009605.1 (Gammaproteobacteria); 21 of 67 orthologous groups present.

- MiaA, tRNA A37 N6-isopentenylltransferase MiaA (COG0324; EC 2.5.1.75): BU_RS02955 (WP_010896166.1, 302 aa)
  adenosine(37) in tRNA + dimethylallyl diphosphate = N(6)-dimethylallyladenosine(37) in tRNA + diphosphate
- MiaB, tRNA A37 methylthiotransferase MiaB (COG0621; EC 2.8.4.3): BU_RS02305 (WP_010896118.1, 439 aa)
  N(6)-dimethylallyladenosine(37) in tRNA + (sulfur carrier)-SH + AH2 + 2 S-adenosyl-L-methionine = 2-methylsulfanyl-N(6)-dimethylallyladenosine(37) in tRNA + (sulfur carrier)-H + 5'-deoxyadenosine + L-methionine + A + S-adenosyl-L-homocysteine + 2 H(+)
- TsaB, tRNA A37 threonylcarbamoyladenosine modification protein TsaB (COG1214): BU_RS01715 (WP_010896067.1, 221 aa)
- TsaC, tRNA A37 threonylcarbamoyladenosine synthetase subunit TsaC/SUA5/YrdC (COG0009; EC 2.7.7.87): BU_RS02580 (WP_010896142.1, 175 aa)
  L-threonine + hydrogencarbonate + ATP = L-threonylcarbamoyladenylate + diphosphate + H2O
- TsaD, tRNA A37 threonylcarbamoyltransferase TsaD (COG0533; EC 2.3.1.234): BU_RS00345 (WP_009874015.1, 336 aa)
  L-threonylcarbamoyladenylate + adenosine(37) in tRNA = N(6)-L-threonylcarbamoyladenosine(37) in tRNA + AMP + H(+)
- TrmB, tRNA G46 N7-methylase TrmB (COG0220; EC 2.1.1.33): BU_RS02865 (WP_009874501.1, 239 aa)
  guanosine(46) in tRNA + S-adenosyl-L-methionine = N(7)-methylguanosine(46) in tRNA + S-adenosyl-L-homocysteine
- TrmD, tRNA G37 N-methylase TrmD (COG0336; EC 2.1.1.228): BU_RS02080 (WP_009874353.1, 237 aa)
  guanosine(37) in tRNA + S-adenosyl-L-methionine = N(1)-methylguanosine(37) in tRNA + S-adenosyl-L-homocysteine + H(+)
- MnmA, tRNA U34 2-thiouridine synthase MnmA/TrmU, contains the PP-loop ATPase domain (COG0482; EC 2.8.1.13): BU_RS01395 (WP_010896031.1, 368 aa)
  S-sulfanyl-L-cysteinyl-[protein] + uridine(34) in tRNA + AH2 + ATP = 2-thiouridine(34) in tRNA + L-cysteinyl-[protein] + A + AMP + diphosphate + H(+)
- MnmE, tRNA U34 5-carboxymethylaminomethyl modifying GTPase MnmE/TrmE (COG0486): BU_RS00135 (WP_009873978.1, 453 aa)
- MnmG, tRNA U34 5-carboxymethylaminomethyl modifying enzyme MnmG/GidA (COG0445): BU_RS00060 (WP_010895896.1, 628 aa)
- PcnB, tRNA nucleotidyltransferase/poly(A) polymerase (COG0617; EC 2.7.7.72): BU_RS00360 (WP_009874018.1, 414 aa)
  a tRNA precursor + 2 CTP + ATP = a tRNA with a 3' CCA end + 3 diphosphate
- QueA, S-adenosylmethionine:tRNA-ribosyltransferase-isomerase (queuine synthetase) (COG0809; EC 2.4.99.17): BU_RS00725 (WP_010895965.1, 357 aa)
  7-aminomethyl-7-carbaguanosine(34) in tRNA + S-adenosyl-L-methionine = epoxyqueuosine(34) in tRNA + adenine + L-methionine + 2 H(+)
- TadA, tRNA(Arg) A34 adenosine deaminase TadA (COG0590; EC 3.5.4.33): BU_RS01365 (WP_010896028.1, 161 aa)
  adenosine(34) in tRNA + H2O + H(+) = inosine(34) in tRNA + NH4(+)
- RluF, tRNA(Tyr)-35 pseudouridylate synthase RluF (COG1187): BU_RS01500 (WP_010896044.1, 250 aa)
- Tgt, Queuine/archaeosine tRNA-ribosyltransferase (COG0343; EC 2.4.2.29): BU_RS00730 (WP_010895966.1, 370 aa)
  7-aminomethyl-7-carbaguanine + guanosine(34) in tRNA = 7-aminomethyl-7-carbaguanosine(34) in tRNA + guanine
- TilS, tRNA(Ile)-lysidine synthase TilS/MesJ or tRNA-C32 2-thiocytidine synthase TtcA (COG0037; EC 6.3.4.19;EC 2.8.1.-): BU_RS00615 (WP_010895950.1, 440 aa)
  cytidine(34) in tRNA(Ile2) + L-lysine + ATP = lysidine(34) in tRNA(Ile2) + AMP + diphosphate + H(+)
- Trm7, tRNA-C32/G34 (ribose-2'-O)-methylase Trm7 (COG0293; EC 2.1.1.205): BU_RS02015 (WP_010896093.1, 206 aa)
  cytidine(32)/guanosine(34) in tRNA + 2 S-adenosyl-L-methionine = 2'-O-methylcytidine(32)/2'-O-methylguanosine(34) in tRNA + 2 S-adenosyl-L-homocysteine + 2 H(+)
- TapT, tRNA-U47 aminocarboxypropyltransferase TapT (COG1187; EC:2.5.1.25): BU_RS01500 (WP_010896044.1, 250 aa)
  a uridine in tRNA + S-adenosyl-L-methionine = a 3-[(3S)-3-amino-3-carboxypropyl]uridine in tRNA + S-methyl-5'-thioadenosine + H(+)
- Trm14, tRNA-G6 N2-methylase Trm14 (COG0116; EC 2.1.1.256): BU_RS01915 (WP_009874320.1, 701 aa)
  guanosine(6) in tRNA + S-adenosyl-L-methionine = N(2)-methylguanosine(6) in tRNA + S-adenosyl-L-homocysteine + H(+)
- TruA, tRNA-U38,U39,U40 pseudouridine synthase TruA (COG0101; EC 5.4.99.12): BU_RS01070 (WP_010895997.1, 266 aa)
  uridine(38/39/40) in tRNA = pseudouridine(38/39/40) in tRNA
- TruB, tRNA-U55 pseudouridine synthase TruB (COG0130; EC 5.4.99.25): BU_RS01975 (WP_009874333.1, 312 aa)
  uridine(55) in tRNA = pseudouridine(55) in tRNA
Not found in this genome: DusA (COG0042), MiaE (COG4445), TsaE (COG0802), TcdA (COG1179), Bud32 (COG3642), Pcc1 (COG2892), Trm11 (COG1041), MnmC (COG4121), QueC (COG0603), QueD (COG0720), QueE (COG0602), QueFC (COG0780), QueG (COG1600), CCA1 (COG1746), Cgi121 (COG1617), Gcd14 (COG2519), Pus10 (COG1258), SEN2 (COG1676), SelU (COG2603), SpoU (COG0566), Tan1 (COG1818), Thg1 (COG4021), TiaS (COG1571), TmcA (COG1444), TmcAL (COG1323), Trl1 (COG5324), Trm4 (COG0144), Trm5 (COG2520), TrmA (COG2265), TrmFO (COG1206), TrmJ (COG0565), Dcm (COG0270), CmoB (COG0500), CmoM (COG2227), TrmK (COG2384), TrmL (COG0219), TrmN6 (COG4123), TrmO (COG1720), TrmR (COG4122), TrmY (COG1901), Trm1 (COG1867), Trm10 (COG2419), TruD (COG0585), Tyw1 (COG0731), Tyw3 (COG1590),  (COG2117)
